Organism: Paenibacillus agaridevorans. Proteins placed by automatic annotation (unreviewed entries).

Sub-pathway: thiamine phosphate from 4-amino-2-methyl-5-diphosphomethylpyrimidine and 4-methyl-5-(2-phosphoethyl)-thiazole
Step 1 of 1: thiamine phosphate synthase (EC 2.5.1.3). Genes: thiE (PAT3040_06218, A0A2R5F492)
  2-[(2R,5Z)-2-carboxy-4-methylthiazol-5(2H)-ylidene]ethyl phosphate + 4-amino-2-methyl-5-(diphosphooxymethyl)pyrimidine + 2 H(+) = thiamine phosphate + CO2 + diphosphate [RHEA:47844]
  2-(2-carboxy-4-methylthiazol-5-yl)ethyl phosphate + 4-amino-2-methyl-5-(diphosphooxymethyl)pyrimidine + 2 H(+) = thiamine phosphate + CO2 + diphosphate [RHEA:47848]
  4-methyl-5-(2-phosphooxyethyl)-thiazole + 4-amino-2-methyl-5-(diphosphooxymethyl)pyrimidine + H(+) = thiamine phosphate + diphosphate [RHEA:22328]

Sub-pathway: thiamine diphosphate from thiamine phosphate
Step 1 of 1: thiamine-phosphate kinase (EC 2.7.4.16). Genes: thiL (PAT3040_02693, A0A2R5EPV3)
  thiamine phosphate + ATP = thiamine diphosphate + ADP [RHEA:15913]

Not placed at a step:
Member: tRNA uracil 4-sulfurtransferase (EC 2.8.1.4). Genes: thiI (PAT3040_00631, A0A2R5EHS2)
  [ThiI sulfur-carrier protein]-S-sulfanyl-L-cysteine + a uridine in tRNA + 2 reduced [2Fe-2S]-[ferredoxin] + ATP + H(+) = [ThiI sulfur-carrier protein]-L-cysteine + a 4-thiouridine in tRNA + 2 oxidized [2Fe-2S]-[ferredoxin] + AMP + diphosphate [RHEA:24176]
  [ThiS sulfur-carrier protein]-C-terminal Gly-Gly-AMP + S-sulfanyl-L-cysteinyl-[cysteine desulfurase] + AH2 = [ThiS sulfur-carrier protein]-C-terminal-Gly-aminoethanethioate + L-cysteinyl-[cysteine desulfurase] + A + AMP + 2 H(+) [RHEA:43340]
Member: phosphomethylpyrimidine synthase (EC 4.1.99.17). Genes: thiC (PAT3040_06216, A0A2R5EXG5)
  5-amino-1-(5-phospho-beta-D-ribosyl)imidazole + S-adenosyl-L-methionine = 4-amino-2-methyl-5-(phosphooxymethyl)pyrimidine + CO + 5'-deoxyadenosine + formate + L-methionine + 3 H(+) [RHEA:24840]
Member: thiazole synthase (EC 2.8.1.10). Genes: thiG (PAT3040_06219, A0A2R5F587)
  [ThiS sulfur-carrier protein]-C-terminal-Gly-aminoethanethioate + 2-iminoacetate + 1-deoxy-D-xylulose 5-phosphate = [ThiS sulfur-carrier protein]-C-terminal Gly-Gly + 2-[(2R,5Z)-2-carboxy-4-methylthiazol-5(2H)-ylidene]ethyl phosphate + 2 H2O + H(+) [RHEA:26297]

Pathway: thiamine diphosphate biosynthesis (cofactor biosynthesis) in Paenibacillus agaridevorans.
